Organism: Desulfosporosinus orientis DSM 765. Proteins placed by automatic annotation (unreviewed entries).

Sub-pathway: XMP from xanthine
Step 1 of 1: xanthine phosphoribosyltransferase (EC 2.4.2.22). Genes: xpt (Desor_1484, G7WAS9)
  XMP + diphosphate = xanthine + 5-phospho-alpha-D-ribose 1-diphosphate [RHEA:10800]

Pathway: XMP biosynthesis via salvage pathway (purine metabolism) in Desulfosporosinus orientis DSM 765.
